L-homocysteine biosynthesis in Acinetobacter pseudolwoffii

Class: Amino-acid biosynthesis. Proteins placed by automatic annotation (unreviewed entries).

Sub-pathway: L-homocysteine from S-adenosyl-L-homocysteine
Step 1 of 1: adenosylhomocysteinase (EC 3.13.2.1). Genes: ahcY (F906_00686, N9M9V5)
  S-adenosyl-L-homocysteine + H2O = L-homocysteine + adenosine [RHEA:21708]
